EMBL GEMs Coraliomargarita akajimensis DSM 45221: Cysteine Metabolism
Organism: Coraliomargarita akajimensis DSM 45221
11 reactions and 15 genes.
The model file names no subsystems; reactions are grouped by the subsystem or pathway that their identifiers have in BiGG, VMH, KEGG or MetaCyc, so a group may be only a fragment of its pathway.

1. Sulfate adenyltransferase (SADT2), EC 2.7.7.4
   ATP + GTP + H2O + Sulfate => Adenosine 5'-phosphosulfate + GDP + Phosphate + Diphosphate  (cytosol)
   Genes: WP_013044440.1 or (WP_013042586.1 and WP_013042587.1)

2. Adenylyl-sulfate kinase (ADSK), EC 2.7.1.25
   Adenosine 5'-phosphosulfate + ATP => ADP + H+ + 3'-Phosphoadenylyl sulfate  (cytosol)
   Genes: WP_013042588.1 or WP_013044175.1 or (WP_013042586.1 and WP_013042587.1)

3. Phosphoadenylyl-sulfate reductase (thioredoxin) (PAPSR), EC 1.8.4.8
   3'-Phosphoadenylyl sulfate + Reduced thioredoxin => 2 H+ + Adenosine 3',5'-bisphosphate + Sulfite + Oxidized thioredoxin  (cytosol)
   Genes: WP_013042554.1 or WP_013042683.1 or (WP_013042554.1 and WP_013042683.1)

4. 3',5'-bisphosphate nucleotidase (BPNT), EC 3.1.3.7
   H2O + Adenosine 3',5'-bisphosphate => AMP + Phosphate  (cytosol)
   Genes: WP_013041993.1

5. Cysteine synthase  Thiosulfate (AHSERL4), EC 2.5.1.47, 2.5.1.49, 4.2.99.8
   O-Acetyl-L-serine + Reduced thioredoxin + Thiosulfate <=> Acetate + L-Cysteine + H+ + Sulfite + Oxidized thioredoxin  (cytosol)
   Genes: WP_013043631.1

6. Cysteine transaminase (CYSTA), EC 2.6.1.3
   2-Oxoglutarate + L-Cysteine <=> L-Glutamate + Mercaptopyruvate  (cytosol)
   Genes: WP_013043971.1

7. Phosphoadenylyl-sulfate reductase (glutaredoxin) (PAPSR2), EC 1.8.4.8
   Glutaredoxin (reduced) + 3'-Phosphoadenylyl sulfate => Glutaredoxin (oxidized) + 2 H+ + Adenosine 3',5'-bisphosphate + Sulfite  (cytosol)
   Genes: WP_013042554.1 or (WP_013042415.1 and WP_013042554.1)

8. Serine O-acetyltransferase (SERAT), EC 2.3.1.30
   Acetyl-CoA + L-Serine <=> O-Acetyl-L-serine + CoA  (cytosol)
   Genes: WP_013042861.1 or WP_013042958.1 or WP_013044113.1

9. Cysteine synthase (CYSS), EC 2.5.1.65
   O-Acetyl-L-serine + Hydrogen sulfide => Acetate + L-Cysteine + H+  (cytosol)
   Genes: WP_013043631.1 or WP_013044327.1

10. Cysteine synthase (CYSS_2), EC 2.5.1.47, 2.5.1.65
   O-Acetyl-L-serine + Hydrogen sulfide => Acetate + L-Cysteine  (cytosol)
   Genes: WP_013043631.1

11. O-acetyl-L-serine sulfhydrylase (SLCYSS), EC 2.5.1.47
   O-Acetyl-L-serine + Thiosulfate => Acetate + S-Sulfo-L-cysteine  (cytosol)
   Genes: WP_013043631.1

Genes: WP_013042588.1, WP_013044175.1, WP_013042586.1, WP_013042587.1, WP_013043631.1, WP_013041993.1, WP_013044327.1, WP_013043971.1, WP_013042554.1, WP_013042683.1, WP_013042415.1, WP_013044440.1, WP_013042861.1, WP_013042958.1, WP_013044113.1